L-proline biosynthesis in Desulfurispirillum indicum S5

Class: Amino-acid biosynthesis. Proteins placed by automatic annotation (unreviewed entries).

Sub-pathway: L-glutamate 5-semialdehyde from L-glutamate
Step 1 of 2: glutamate 5-kinase (EC 2.7.2.11). Genes: proB (Selin_1163, E6W4C4)
  L-glutamate + ATP = L-glutamyl 5-phosphate + ADP [RHEA:14877]
Step 2 of 2: glutamate-5-semialdehyde dehydrogenase (EC 1.2.1.41). Genes: proA (Selin_1164, E6W4C5)
  L-glutamate 5-semialdehyde + phosphate + NADP(+) = L-glutamyl 5-phosphate + NADPH + H(+) [RHEA:19541]

Sub-pathway: L-proline from L-glutamate 5-semialdehyde
Step 1 of 1: pyrroline-5-carboxylate reductase (EC 1.5.1.2). Genes: proC (Selin_0143, E6W5H0)
  L-proline + NAD(+) = (S)-1-pyrroline-5-carboxylate + NADH + 2 H(+) [RHEA:14105]
  L-proline + NADP(+) = (S)-1-pyrroline-5-carboxylate + NADPH + 2 H(+) [RHEA:14109]
